A KEGG organism pathway
Organism: Streptococcus sp. NPS 308 (Prokaryotes > Bacteria > Bacilli > Streptococcus)
Genes are placed on KEGG's reference pathway by orthology. The organism may not use every step.

## Reactions
Acetyl-CoA => Acetoacetyl-CoA. 2 Acetyl-CoA <=> CoA + Acetoacetyl-CoA (R00238, EC 2.3.1.9). Catalysed by acetyl-CoA C-acetyltransferase: thlA (SNAG_1866).
2-Phosphoglycolate => Glycolate. 2-Phosphoglycolate + H2O <=> Glycolate + Orthophosphate (R01334, EC 3.1.3.18). Catalysed by phosphoglycolate phosphatase: SNAG_1777.
Glycine => L-Serine. 5,10-Methylenetetrahydrofolate + Glycine + H2O <=> Tetrahydrofolate + L-Serine (R00945, EC 2.1.2.1). Catalysed by glycine hydroxymethyltransferase: glyA (SNAG_1054).
Glycine => Ammonia. Glycine + Tetrahydrofolate + NAD+ <=> 5,10-Methylenetetrahydrofolate + Ammonia + CO2 + NADH + H+ (R01221, EC 1.4.1.27). Catalysed by dihydrolipoyl dehydrogenase: SNAG_0996.
L-Glutamate => L-Glutamine. ATP + L-Glutamate + Ammonia <=> ADP + Orthophosphate + L-Glutamine (R00253, EC 6.3.1.2). Catalysed by glutamine synthetase: glnA (SNAG_0390).
D-Glycerate => 2-Phospho-D-glycerate. D-Glycerate + ATP <=> 2-Phospho-D-glycerate + ADP (R08572, EC 2.7.1.165). Catalysed by glycerate 2-kinase: glxK (SNAG_0974).

## Compounds on the reference map, across all species
Oxygen; CO2; Ammonia; Pyruvate; Acetyl-CoA; L-Glutamate; 2-Oxoglutarate; Hydrogen peroxide; Acetate; Oxaloacetate; Glycine; Succinate; Glyoxylate; L-Aspartate; Formate; L-Glutamine; L-Serine; Succinyl-CoA; Propanoyl-CoA; Glycerone phosphate; Butanoyl-CoA; (S)-Malate; Citrate; Glycolate; Hydroxypyruvate; 3-Phospho-D-glycerate; Oxalate; D-Glycerate; Glycolaldehyde; Isocitrate; Oxalyl-CoA; Acetoacetyl-CoA; cis-Aconitate; meso-Tartaric acid; 2-Phospho-D-glycerate; (S)-Methylmalonyl-CoA; Formyl-CoA; Crotonoyl-CoA; Pentanoyl-CoA; (R,R)-Tartaric acid; Dihydroxyfumarate; 2-Phosphoglycolate; 4-Hydroxy-2-oxoglutarate; 2-Hydroxy-3-oxopropanoate; D-Ribulose 1,5-bisphosphate; (R)-Methylmalonyl-CoA; Ethylene glycol; Mesaconate; 3-Ethylmalate; 3-Oxalomalate; 3-Propylmalate; Formyl phosphate; 2-Hydroxy-3-oxoadipate; 2-Hydroxy-3-oxosuccinate; trans-2,3-Epoxysuccinate; (R)-3-Hydroxybutanoyl-CoA; L-threo-3-Methylaspartate; L-Malyl-CoA; Iminoaspartate; L-erythro-3-Methylmalyl-CoA; 2-Methylfumaryl-CoA; N-Formylderivatives; (2S)-Ethylmalonyl-CoA; (2S)-Methylsuccinyl-CoA; D-erythro-3-Hydroxyaspartate; (2R)-Ethylmalonyl-CoA; D-Ribulose 1-phosphate

Name of this pathway: Glyoxylate and dicarboxylate metabolism - Streptococcus sp. NPS 308
KEGG pathway strn00630
Class: Metabolism > Carbohydrate metabolism

## Related pathways
Glycolysis / Gluconeogenesis; Citrate cycle (TCA cycle); Pentose phosphate pathway; Fatty acid degradation; Purine metabolism; Alanine, aspartate and glutamate metabolism; Glycine, serine and threonine metabolism; Cysteine and methionine metabolism; Pyruvate metabolism; Carbon fixation by Calvin cycle; Vitamin B6 metabolism; Nitrogen metabolism
